O-Antigen repeat unit biosynthesis - Gardnerella swidsinskii
KEGG pathway gsw00542
Organism: Gardnerella swidsinskii (Prokaryotes > Bacteria > Actinomycetota > Gardnerella)
Projected from a reference pathway through KEGG orthologs, so not all of it need apply to this organism.
Class: Metabolism > Glycan biosynthesis and metabolism

[Genes]
K9E37_01765: undecaprenyl/decaprenyl-phosphate alpha-N-acetylglucosaminyl 1-phosphate transferase [K02851; EC 2.7.8.33, 2.7.8.35]
